A KEGG organism pathway
Organism: Olleya aquimaris (Prokaryotes > Bacteria > Bacteroidota > Olleya)
Derived from the reference map by orthology, which does not show that the pathway is active here.

Reaction sequence 1 (genes listed for only part of it):
1. Sulfur-carrier protein => Adenylyl-[sulfur-carrier protein]. Reaction R07459. No gene is listed for this step.
2. Adenylyl-[sulfur-carrier protein] => Thiocarboxy-[sulfur-carrier protein]. Reaction R07461. No gene is listed for this step.
3. New starting compound: L-Tyrosine => Iminoglycine. L-Tyrosine + S-Adenosyl-L-methionine + Reduced acceptor <=> Iminoglycine + 4-Cresol + 5'-Deoxyadenosine + L-Methionine + Acceptor (R10246, EC 4.1.99.19). Catalysed by 2-iminoacetate synthase: thiH (DZC78_02750).
4. 1-Deoxy-D-xylulose 5-phosphate + Iminoglycine + Thiocarboxy-[sulfur-carrier protein] => 2-[(2R,5Z)-2-Carboxy-4-methylthiazol-5(2H)-ylidene]ethyl phosphate. 1-Deoxy-D-xylulose 5-phosphate + Iminoglycine + Thiocarboxy-[sulfur-carrier protein] <=> 2-[(2R,5Z)-2-Carboxy-4-methylthiazol-5(2H)-ylidene]ethyl phosphate + Sulfur-carrier protein + 2 H2O (R10247, EC 2.8.1.10). Catalysed by thiazole synthase: DZC78_02745.
5. 2-[(2R,5Z)-2-Carboxy-4-methylthiazol-5(2H)-ylidene]ethyl phosphate => 2-(2-Carboxy-4-methylthiazol-5-yl)ethyl phosphate. Reaction R09977. No gene is listed for this step.
6. New starting compound: Aminoimidazole ribotide => 4-Amino-2-methyl-5-(phosphooxymethyl)pyrimidine. Aminoimidazole ribotide + S-Adenosyl-L-methionine <=> 4-Amino-2-methyl-5-(phosphooxymethyl)pyrimidine + 5'-Deoxyadenosine + L-Methionine + Formate + CO (R03472, EC 4.1.99.17). Catalysed by phosphomethylpyrimidine synthase: thiC (DZC78_02730).
7. 4-Amino-2-methyl-5-(phosphooxymethyl)pyrimidine => 4-Amino-5-hydroxymethyl-2-methylpyrimidine diphosphate. ATP + 4-Amino-2-methyl-5-(phosphooxymethyl)pyrimidine <=> ADP + 4-Amino-5-hydroxymethyl-2-methylpyrimidine diphosphate (R04509, EC 2.7.4.7). Catalysed by hydroxymethylpyrimidine/phosphomethylpyrimidine kinase: thiD (DZC78_04720).
8. 4-Amino-5-hydroxymethyl-2-methylpyrimidine diphosphate + 2-(2-Carboxy-4-methylthiazol-5-yl)ethyl phosphate => Thiamin monophosphate. 4-Amino-5-hydroxymethyl-2-methylpyrimidine diphosphate + 2-(2-Carboxy-4-methylthiazol-5-yl)ethyl phosphate <=> Thiamin monophosphate + Diphosphate + CO2 (R10712, EC 2.5.1.3). Catalysed by thiamine-phosphate pyrophosphorylase: DZC78_02735, thiE (DZC78_02740), DZC78_02820.
9. Thiamin monophosphate => Thiamin diphosphate. ATP + Thiamin monophosphate <=> ADP + Thiamin diphosphate (R00617, EC 2.7.4.16). Catalysed by thiamine-monophosphate kinase: thiL (DZC78_11265).

Reaction sequence 2 (genes listed for only part of it):
1. 5-(2-Hydroxyethyl)-4-methylthiazole => 4-Methyl-5-(2-phosphooxyethyl)thiazole. Reaction R04448. No gene is listed for this step.
2. New starting compound: 4-Amino-5-hydroxymethyl-2-methylpyrimidine => 4-Amino-2-methyl-5-(phosphooxymethyl)pyrimidine. ATP + 4-Amino-5-hydroxymethyl-2-methylpyrimidine <=> ADP + 4-Amino-2-methyl-5-(phosphooxymethyl)pyrimidine (R03471, EC 2.7.1.49). Catalysed by hydroxymethylpyrimidine/phosphomethylpyrimidine kinase: thiD.
3. 4-Amino-2-methyl-5-(phosphooxymethyl)pyrimidine => 4-Amino-5-hydroxymethyl-2-methylpyrimidine diphosphate. Reaction R04509 (thiD), as in step 7 of reaction sequence 1.
4. 4-Amino-5-hydroxymethyl-2-methylpyrimidine diphosphate + 4-Methyl-5-(2-phosphooxyethyl)thiazole => Thiamin monophosphate. 4-Amino-5-hydroxymethyl-2-methylpyrimidine diphosphate + 4-Methyl-5-(2-phosphooxyethyl)thiazole <=> Diphosphate + Thiamin monophosphate (R03223, EC 2.5.1.3). Catalysed by thiamine-phosphate pyrophosphorylase: DZC78_02735, thiE, DZC78_02820.

Further reactions:
  Thiamin monophosphate => Thiamine. Thiamin monophosphate + H2O <=> Thiamine + Orthophosphate (R02135, EC 3.1.3.100). Catalysed by ribosome biogenesis GTPase / thiamine phosphate phosphatase: rsgA (DZC78_12840).
  Thiamin diphosphate => Thiamin monophosphate. Thiamin diphosphate + H2O <=> Thiamin monophosphate + Orthophosphate (R00615, EC 3.6.1.-). Catalysed by ribosome biogenesis GTPase / thiamine phosphate phosphatase: rsgA.
  Thiamin diphosphate => Thiamin triphosphate. Thiamin diphosphate + ADP <=> Thiamin triphosphate + AMP (R11319, EC 2.7.4.3). Catalysed by adenylate kinase: DZC78_13670.
  Thiamine => 4-Amino-5-hydroxymethyl-2-methylpyrimidine + 5-(2-Hydroxyethyl)-4-methylthiazole. Thiamine + H2O <=> 4-Amino-5-hydroxymethyl-2-methylpyrimidine + 5-(2-Hydroxyethyl)-4-methylthiazole + H+ (R02133, EC 3.5.99.2). Catalysed by thiaminase (transcriptional activator TenA): tenA (DZC78_04715).
  4-Amino-5-aminomethyl-2-methylpyrimidine => 4-Amino-5-hydroxymethyl-2-methylpyrimidine. 4-Amino-5-aminomethyl-2-methylpyrimidine + H2O <=> 4-Amino-5-hydroxymethyl-2-methylpyrimidine + Ammonia (R09993, EC 3.5.99.2). Catalysed by thiaminase (transcriptional activator TenA): tenA.
  D-Glyceraldehyde 3-phosphate + Pyruvate => 1-Deoxy-D-xylulose 5-phosphate. Pyruvate + D-Glyceraldehyde 3-phosphate <=> 1-Deoxy-D-xylulose 5-phosphate + CO2 (R05636, EC 2.2.1.7). Catalysed by 1-deoxy-D-xylulose-5-phosphate synthase: dxs (DZC78_12025).
  [Enzyme]-cysteine + L-Cysteine => [Enzyme]-S-sulfanylcysteine. [Enzyme]-cysteine + L-Cysteine <=> [Enzyme]-S-sulfanylcysteine + L-Alanine (R07460, EC 2.8.1.7). Catalysed by cysteine desulfurase: DZC78_03415.

The pathway described above: Thiamine metabolism - Olleya aquimaris
KEGG pathway oaq00730
Class: Metabolism > Metabolism of cofactors and vitamins
